Lipoprotein biosynthesis (signal peptide cleavage) in Flavobacterium fluvii

Class: Protein modification. Proteins placed by automatic annotation (unreviewed entries).

Other members. Genes: lspA (SAMN05443549_101376, A0A1M5EKC2)
